Sphingolipid metabolism in Venturia inaequalis

Class: Lipid metabolism. Proteins placed by automatic annotation (unreviewed entries).

Member: sphingolipid 4-desaturase (EC 1.14.19.17). Genes: EG327_002090 (A0A8H3ZB98)
  an N-acylsphinganine + 2 Fe(II)-[cytochrome b5] + O2 + 2 H(+) = an N-acylsphing-4-enine + 2 Fe(III)-[cytochrome b5] + 2 H2O [RHEA:46544]
Other members. Genes: EG327_010424 (A0A8H3UG11), EG327_006323 (A0A8H3VK81), EG327_009973 (A0A8H3ZAU9)
